sucrose degradation VII (sucrose 3-dehydrogenase) in Enterocloster clostridioformis
Subsystem of YL32 (AGStecher/OMM12-Resource), a genome-scale metabolic model of Enterocloster clostridioformis. It holds 3 reactions and 1 gene.

reaction | equation | compartment | EC | gene rule | PMID
rxn00547_c0: ATP:D-fructose 6-phosphotransferase | ATP + D-Fructose => H+ + ADP + D-fructose-6-phosphate | cytosol | 2.7.1.4 | QQR00863_1 | -
rxn15081_c0: ATP:D-fructose 6-phosphotransferase | ATP + D-Fructose => H+ + ADP + 6-O-phosphonato-beta-D-fructofuranose | cytosol | 2.7.1.4 | QQR00863_1 | -
rxn15435_c0: ATP:D-fructose 6-phosphotransferase | ATP + FRUCTOSE => H+ + ADP + 6-O-phosphonato-beta-D-fructofuranose | cytosol | 2.7.1.4 | QQR00863_1 | -